Organism: Mus musculus (translated from human by orthology)

Regulation collected from pathway and interaction resources:
1. Ar (Androgen receptor) induces transcription of [this gene product] [ExTRI, HTRIdb; PMID 7649350, 20610535]
2. Gata1 (Erythroid transcription factor) induces transcription of [this gene product] [ExTRI, NTNU.Curated; PMID 12620400]
3. Binding partners, no direction known: Gp2 [HPRD, SPIKE; PMID 1284286, 16189514]

Target: Amy1
Identifier: P00687
Protein name: Alpha-amylase 1